Photosystem II in Couchioplanes caeruleus TL65

Genome GCF_023499255.1 (Actinomycetota); 1 of 26 orthologous groups present.

- PsbP, Photosystem II reaction center protein P, PsbP (COG5730): COUCH_RS04510 (WP_249610830.1, 639 aa)
Not found in this genome: PsbA (COG5716), PsbB (COG5717), PsbC (COG5718), PsbD (COG5719), PsbE (COG5720), PsbF (COG5721), PsbH (COG5722), PsbI (COG5723), PsbJ (COG5724), PsbK (COG5725), PsbL (COG5726), PsbM (COG5727), PsbN (COG5728), PsbO (COG5729), PsbT (COG5731), PsbW (COG5732), PsbX (COG5733), PsbY (COG5734), PsbZ (COG5735), Psb27 (COG5736), PsbU (COG5737), PsbV (COG5738), PsbQ (COG5739), THF1 (COG5740), Ycf12 (COG5741)
